Pathway: Nonribosomal peptide structures - Lysinibacillus pakistanensis
KEGG pathway lpak01054
Organism: Lysinibacillus pakistanensis (Prokaryotes > Bacteria > Bacilli > Lysinibacillus)
The steps and any description are KEGG's general ones. This genome's genes are matched to them by orthology.
Class: Metabolism > Metabolism of terpenoids and polyketides

Genes
- GDS87_20960: amino acid racemase [K01779; EC 5.1.1.13]

Compounds on the reference map, across all species
L-Serine; Viomycin; Bleomycin B2; Microcystin LR; Gramicidin S; Pristinamycin IA; Mycosubtilin; Tyrocidine; Fengycin; Surfactin; Lichenysin D; Iturin A; Bacillomycin D; Syringomycin; Bacitracin A; Aminomalonyl-[acp]; Colibactin
